# DNA damage response > DNA damage sensing and signalling > DNA damage response regulator (SOG1)

Organism: Acer truncatum
Source: MapMan bin assignment (PLAZA 5.0)

Genes assigned to this bin (2):
- Atru.chr11.1354
- Atru.chr6.2420

Identifier: 14.1.2
Parent bin: DNA damage response > DNA damage sensing and signalling
